EMBL GEMs Flaviramulus ichthyoenteri Th78: Xylan Metabolism
Organism: Flaviramulus ichthyoenteri Th78
4 reactions and 2 genes.
The model file names no subsystems; reactions are grouped by the subsystem or pathway that their identifiers have in BiGG, VMH, KEGG or MetaCyc, so a group may be only a fragment of its pathway.

1. Xylanase (endo-acting) (extracellular)
   H2O + Xylan (12 backbone units, 3 glcur side chain) => Xylan (4 backbone units, 1 glcur side chain) + Xylan (8 backbone units, 2 glcur side chain)  (extracellular space)
   Genes: WP_034040542.1

2. Xylanase (endo-acting) (extracellular)
   H2O + Xylan (8 backbone units, 2 glcur side chain) => 2 Xylan (4 backbone units, 1 glcur side chain)  (extracellular space)
   Genes: WP_034040542.1

3. Exo-xylosidase
   2 H2O + Xylotriose <=> 3 D-Xylose  (cytosol)
   Genes: WP_034042174.1

4. Exo-xylosidase
   H2O + Xylobiose <=> 2 D-Xylose  (cytosol)
   Genes: WP_034042174.1

Genes: WP_034040542.1, WP_034042174.1